Carbohydrate-active enzymes of one genome, by CAZy family (locus or protein name [GenBank protein]).
Glycoside Hydrolases (GH) in 5 proteins; GlycosylTransferases (GT) in 5 proteins; Carbohydrate-Binding Modules (CBM) in 7 proteins

GH23 (1): KEA21_00210 [QUJ90405.1]
GH23+CBM50+CBM50 (1): KEA21_03110 [QUJ90005.1]
GH57 (2): KEA21_01775 [QUJ90673.1]; KEA21_00760 [QUJ90502.1]
GH63 (1): KEA21_04640 [QUJ90275.1]
GT26 (1): KEA21_01410 [QUJ90611.1]
GT28 (1): KEA21_02600 (MurG) [QUJ90816.1]
GT51 (1): KEA21_03535 [QUJ90077.1]
GT119 (2): KEA21_02480 (RodA) [QUJ90799.1]; KEA21_01920 (FtsW) [QUJ90699.1]
CBM50 (4): KEA21_00205 [QUJ90404.1]; KEA21_01315 [QUJ90596.1]; KEA21_00800 [QUJ90510.1]; KEA21_03540 [QUJ90867.1]
CBM50+CBM50 (2): KEA21_04295 [QUJ90217.1]; KEA21_02195 [QUJ90750.1]

Name of this entry: Treponema pallidum UAB67xi.